EMBL GEMs Ileibacterium valens NYU BL A3: Cell Envelope Biosynthesis
Organism: Ileibacterium valens NYU BL A3
35 reactions and 26 genes.
The model file names no subsystems; reactions are grouped by the subsystem or pathway that their identifiers have in BiGG, VMH, KEGG or MetaCyc, so a group may be only a fragment of its pathway.

1. D-alanine-D-alanine ligase (reversible), EC 6.3.2.4
   2 D-Alanine + ATP <-> ADP + D-Alanyl-D-alanine + H+ + Phosphate  (cytosol)
   Genes: BO222_RS01925 [WP_075817880_1]

2. UDP-N-acetylmuramoyl-L-alanyl-D-glutamyl-meso-2,6-diaminopimeloyl-D-alanyl-D-alanine synthetase, EC 6.3.2.10
   D-Alanyl-D-alanine + ATP + UDP-N-acetylmuramoyl-L-alanyl-D-gamma-glutamyl-meso-2,6-diaminopimelate -> ADP + H+ + Phosphate + UDP-N-acetylmuramoyl-L-alanyl-D-glutamyl-meso-2,6-diaminopimeloyl-D-alanyl-D-alanine  (cytosol)
   Genes: BO222_RS01920 [WP_075817878_1]

3. Phospho-N-acetylmuramoyl-pentapeptide-transferase (meso-2,6-diaminopimelate), EC 2.7.8.13
   Undecaprenyl phosphate + UDP-N-acetylmuramoyl-L-alanyl-D-glutamyl-meso-2,6-diaminopimeloyl-D-alanyl-D-alanine -> Undecaprenyl-diphospho-N-acetylmuramoyl-L-alanyl-D-glutamyl-meso-2,6-diaminopimeloyl-D-alanyl-D-alanine + UMP  (cytosol)
   Genes: WP_075818913.1

4. UDP-N-acetylglucosamine-N-acetylmuramyl-(pentapeptide)pyrophosphoryl-undecaprenol N-acetylglucosamine transferase, EC 2.4.1.227
   UDP-N-acetyl-D-glucosamine + Undecaprenyl-diphospho-N-acetylmuramoyl-L-alanyl-D-glutamyl-meso-2,6-diaminopimeloyl-D-alanyl-D-alanine -> H+ + Undecaprenyl-diphospho-N-acetylmuramoyl-(N-acetylglucosamine)-L-ala-D-glu-meso-2,6-diaminopimeloyl-D-ala-D-ala + UDP  (cytosol)
   Genes: murG [WP_075820657_1] or BO222_RS11170 [WP_075820857_1]

5. Fatty-acid-CoA thioesterase (hexadecanoate), EC 3.1.2.22
   H2O + Palmitoyl-CoA (n-C16:0CoA) -> CoA + H+ + Hexadecanoate (n-C16:0)  (cytosol)

6. Fatty-acid-CoA ligase (dodecanoate transport via vectoral Co-A coupling)
   ATP [cytosol] + CoA [cytosol] + Dodecanoate (n-C12:0) [periplasm] + H+ [periplasm] -> AMP [cytosol] + Dodecanoyl-CoA (n-C12:0CoA) [cytosol] + H+ [cytosol] + Diphosphate [cytosol]

7. Fatty-acid-CoA ligase (tetradecenoate transport via vectoral Co-A coupling)
   ATP [cytosol] + CoA [cytosol] + H+ [periplasm] + Tetradecenoate (n-C14:1) [periplasm] -> AMP [cytosol] + H+ [cytosol] + Diphosphate [cytosol] + Tetradecenoyl-CoA (n-C14:1CoA) [cytosol]

8. Fatty-acid-CoA thioesterase (tetradecenoate)
   H2O + Tetradecenoyl-CoA (n-C14:1CoA) -> CoA + H+ + Tetradecenoate (n-C14:1)  (cytosol)

9. Fatty-acid-CoA ligase (hexadecenoate transport via vectoral Co-A coupling)
   ATP [cytosol] + CoA [cytosol] + H+ [periplasm] + Hexadecenoate (n-C16:1) [periplasm] -> AMP [cytosol] + H+ [cytosol] + Hexadecenoyl-CoA (n-C16:1CoA) [cytosol] + Diphosphate [cytosol]

10. Fatty-acid-CoA thioesterase (hexadecenoate)
   H2O + Hexadecenoyl-CoA (n-C16:1CoA) -> CoA + H+ + Hexadecenoate (n-C16:1)  (cytosol)

11. Glucosamine-1-phosphate N-acetyltransferase, EC 2.3.1.157
   Acetyl-CoA + D-Glucosamine 1-phosphate -> N-Acetyl-D-glucosamine 1-phosphate + CoA + H+  (cytosol)
   Genes: BO222_RS00030 [WP_075817276_1] or BO222_RS00235 [WP_075817340_1] or BO222_RS01225 [WP_075817649_1]

12. UDP-N-acetylglucosamine diphosphorylase, EC 2.7.7.23
   N-Acetyl-D-glucosamine 1-phosphate + H+ + UTP -> Diphosphate + UDP-N-acetyl-D-glucosamine  (cytosol)
   Genes: BO222_RS00030 [WP_075817276_1] or BO222_RS00235 [WP_075817340_1] or BO222_RS01225 [WP_075817649_1]

13. UDP-N-acetylglucosamine 1-carboxyvinyltransferase, EC 2.5.1.7
   Phosphoenolpyruvate + UDP-N-acetyl-D-glucosamine -> Phosphate + UDP-N-acetyl-3-O-(1-carboxyvinyl)-D-glucosamine  (cytosol)
   Genes: BO222_RS06720 [WP_075819577_1]

14. UDP-N-acetylenolpyruvoylglucosamine reductase, EC 1.3.1.98
   H+ + NADPH + UDP-N-acetyl-3-O-(1-carboxyvinyl)-D-glucosamine -> NADP+ + UDP-N-acetylmuramate  (cytosol)
   Genes: murB [WP_075820041_1] or murB [WP_075820659_1]

15. UDP-N-acetylmuramoyl-L-alanine synthetase, EC 6.3.2.8
   L-Alanine + ATP + UDP-N-acetylmuramate -> ADP + H+ + Phosphate + UDP-N-acetylmuramoyl-L-alanine  (cytosol)
   Genes: BO222_RS03355 [WP_075818327_1]

16. UDP-N-acetylmuramoyl-L-alanyl-D-glutamate synthetase, EC 6.3.2.9
   ATP + D-Glutamate + UDP-N-acetylmuramoyl-L-alanine -> ADP + H+ + Phosphate + UDP-N-acetylmuramoyl-L-alanyl-D-glutamate  (cytosol)
   Genes: murD [WP_075818915_1]

17. UDP-N-acetylmuramoyl-L-alanyl-D-glutamyl-meso-2,6-diaminopimelate synthetase, EC 6.3.2.13
   Meso-2,6-Diaminoheptanedioate + ATP + UDP-N-acetylmuramoyl-L-alanyl-D-glutamate -> ADP + H+ + Phosphate + UDP-N-acetylmuramoyl-L-alanyl-D-gamma-glutamyl-meso-2,6-diaminopimelate  (cytosol)
   Genes: BO222_RS02325 [WP_075818021_1] or BO222_RS10810 [WP_075820809_1]

18. Alpha-D-glucose cytidylyltransferase, EC 2.7.7.33
   CTP + D-Glucose 1-phosphate + H+ <-> Diphosphate + CDP-glucose  (cytosol)

19. CDP glucose 4 6 dehydratase, EC 4.2.1.45
   CDP-glucose -> H2O + CDP-4-dehydro-6-deoxy-D-glucose  (cytosol)

20. CDP 4 dehydro 6 deoxyglucose reductase
   H+ + NADH + CDP-4-dehydro-6-deoxy-D-glucose -> H2O + NAD+ + CDP-4-dehydro-3-6-dideoxy-D-glucose  (cytosol)

21. CDP abequose synthase
   H+ + NADH + CDP-4-dehydro-3-6-dideoxy-D-glucose -> NAD+ + CDP-abequose  (cytosol)

22. Glucose-1-phosphate thymidylyltransferase, EC 2.7.7.24
   DTTP + D-Glucose 1-phosphate + H+ -> DTDPglucose + Diphosphate  (cytosol)
   Genes: rfbA [WP_075820757_1]

23. DTDPglucose 4,6-dehydratase, EC 4.2.1.46
   DTDPglucose -> DTDP-4-dehydro-6-deoxy-D-glucose + H2O  (cytosol)
   Genes: BO222_RS10470 [WP_075820748_1] or rfbB [WP_075820759_1]

24. DTDP-4-dehydrorhamnose 3,5-epimerase, EC 5.1.3.13
   DTDP-4-dehydro-6-deoxy-D-glucose -> DTDP-4-dehydro-6-deoxy-L-mannose  (cytosol)
   Genes: rfbC [WP_075820758_1]

25. DTDP-4-dehydrorhamnose reductase, EC 1.1.1.133
   DTDP-4-dehydro-6-deoxy-L-mannose + H+ + NADPH -> DTDP-L-rhamnose + NADP+  (cytosol)
   Genes: rfbD [WP_075820760_1]

26. UTP-glucose-1-phosphate uridylyltransferase (irreversible), EC 2.7.7.9
   D-Glucose 1-phosphate + H+ + UTP -> Diphosphate + UDPglucose  (cytosol)
   Genes: galU [WP_075818277_1]

27. UDPglucose 6-dehydrogenase, EC 1.1.1.22
   H2O + 2 NAD+ + UDPglucose -> 3 H+ + 2 NADH + UDP-D-glucuronate  (cytosol)
   Genes: BO222_RS01235 [WP_075817653_1] or BO222_RS12500 [WP_075821071_1]

28. Glutamine-fructose-6-phosphate transaminase, EC 2.6.1.16
   D-Fructose 6-phosphate + L-Glutamine -> D-Glucosamine 6-phosphate + L-Glutamate  (cytosol)
   Genes: glmS [WP_075820155_1]

29. Phosphoglucosamine mutase, EC 5.4.2.10
   D-Glucosamine 1-phosphate <-> D-Glucosamine 6-phosphate  (cytosol)
   Genes: glmM [WP_075819581_1]

30. Glutamate racemase, EC 5.1.1.3
   D-Glutamate <-> L-Glutamate  (cytosol)
   Genes: murI [WP_075818006_1]

31. Mannose-1-phosphate guanylyltransferase (GDP), EC 2.7.7.22
   GDP + H+ + D-Mannose 1-phosphate -> GDP-D-mannose + Phosphate  (cytosol)

32. O-antigen Acetyl-Transferase
   Acetyl-CoA + Undecaprenyl diphosphate galactose-rhamnose-mannose-abequose -> CoA + Undecaprenyl diphosphate galactose-rhamnose-mannose-abequose-acetyl  (cytosol)

33. Undecaprenyl-diphosphatase
   H2O + Undecaprenyl diphosphate -> H+ + Phosphate + Undecaprenyl phosphate  (cytosol)
   Genes: BO222_RS04940 [WP_075818917_1]

34. Undecaprenyl-diphosphatase (periplasm)
   H2O + Undecaprenyl diphosphate -> H+ + Phosphate + Undecaprenyl phosphate  (extracellular space)
   Genes: BO222_RS04940 [WP_075818917_1]

35. Undecaprenyl phosphate transport (external to cytoplasm)
   Undecaprenyl phosphate [extracellular space] -> Undecaprenyl phosphate [cytosol]

Genes: BO222_RS01925, BO222_RS00030, BO222_RS00235, BO222_RS01225, rfbA, galU, glmS, murI, WP_075818913.1, glmM, rfbC, rfbD, BO222_RS10470, rfbB, BO222_RS02325, BO222_RS10810, BO222_RS06720, murG, BO222_RS11170, murD, BO222_RS03355, murB, BO222_RS04940, BO222_RS01235, BO222_RS12500, BO222_RS01920